Target: Senp7
Organism: Rattus norvegicus (translated from human by orthology)
Identifier: A0A8I5ZZQ8

Regulation collected from pathway and interaction resources:
- E2f4 regulates transcription of Senp7 [HTRIdb; PMID 17531812]
- Binding partners, no direction known: A6KCZ8 [HINT, IntAct; PMID 20562864, 24018422]